ccrgem Chondrus 1.3: 9-cis, 11-trans-octadecadienoyl-CoA degradation (isomerase-dependent, yeast)
Organism: Chondrus crispus
3 reactions and 12 genes.

- CoA + 5-cis, 7-trans-3-oxo-tetradecadienoyl-CoA => 3-cis, 5-trans-dodecadienoyl-CoA + acetyl-CoA in the cytosol. RXN-14799, encoded by (CHC_T00009349001_1) or (CHC_T00009422001_1).
- 5-trans-3-oxo-dodecenoyl-CoA + CoA => 3-trans-decenoyl-CoA + acetyl-CoA in the cytosol. RXN-14803, encoded by (CHC_T00009349001_1) or (CHC_T00009422001_1).
- 5-cis, 7-trans-tetradecadienoyl-CoA + oxygen => hydrogen peroxide + 2-trans, 5-cis, 7-trans-tetradecatrienoyl-CoA in the cytosol. acyl-CoA oxidase, encoded by (CHC_T00008400001_1) or (CHC_T00007910001_1) or (CHC_T00008478001_1) or (CHC_T00009531001_1) or (CHC_T00008935001_1) or (CHC_T00009142001_1) or (CHC_T00008400001) or (CHC_T00009531001) or (CHC_T00008935001) or (CHC_T00009142001).